MED12L: predicted functional interactions
Reactome functional interaction network. Organism: Homo sapiens.

MED12L has a predicted functional interaction (classifier score) with CCNC (0.96), CDK8 (0.96), MED10 (0.94), MED11 (0.94), MED12 (0.88), MED13 (0.96), MED13L (0.96), MED14 (0.93), MED16 (0.91), MED17 (0.91), MED18 (0.94), MED19 (0.91), MED20 (0.91), MED21 (0.91), MED22 (0.95), MED23 (0.95), MED26 (0.91), MED27 (0.94), MED29 (0.91), MED31 (0.92), MED4 (0.91), MED6 (0.96), MED7 (0.91), MED8 (0.94), MED9 (0.91).